Pathway: Riboflavin metabolism - Spiroplasma diminutum
KEGG pathway sdi00740
Organism: Spiroplasma diminutum (Prokaryotes > Bacteria > Mycoplasmatota > Spiroplasma)
Projected from a reference pathway through KEGG orthologs, so not all of it need apply to this organism.
Class: Metabolism > Metabolism of cofactors and vitamins

Reactions:
- 5-Amino-6-(5'-phospho-D-ribitylamino)uracil => 5-Amino-6-(1-D-ribitylamino)uracil. 5-Amino-6-(5'-phospho-D-ribitylamino)uracil + H2O <=> 5-Amino-6-(1-D-ribitylamino)uracil + Orthophosphate (R07280, EC 3.1.3.104). Catalysed by 5-amino-6-(5-phospho-D-ribitylamino)uracil phosphatase: yitU (SDIMI_v3c07940).
- Riboflavin => FMN. ATP + Riboflavin <=> ADP + FMN (R00549, EC 2.7.1.26). Catalysed by riboflavin kinase / FMN adenylyltransferase: ribC_ribF (SDIMI_v3c04270), ribC (SDIMI_v3c03370).
- FMN => FAD. ATP + FMN <=> Diphosphate + FAD (R00161, EC 2.7.7.2). Catalysed by riboflavin kinase / FMN adenylyltransferase: ribC_ribF, ribC.
